EMBL GEMs Holospora undulata HU1: Nucleotide Salvage Pathway
Organism: Holospora undulata HU1
33 reactions and 15 genes.
The model file names no subsystems; reactions are grouped by the subsystem or pathway that their identifiers have in BiGG, VMH, KEGG or MetaCyc, so a group may be only a fragment of its pathway.

reaction | equation | compartment | EC | gene rule | PMID
ADK1: Adenylate kinase | AMP + ATP <=> 2 ADP | cytosol | 2.7.4.3 | WP_006299171.1 | -
ADK3: Adentylate kinase (GTP) | AMP + GTP <=> ADP + GDP | cytosol | 2.7.4.4 | WP_006299171.1 | -
ADK4: Adentylate kinase (ITP) | AMP + ITP <=> ADP + IDP | cytosol | - | WP_006299171.1 | -
ADNK1: Adenosine kinase | Adenosine + ATP => ADP + AMP + H+ | cytosol | 2.7.1.74 | WP_006299171.1 | -
AMPN: AMP nucleosidase | AMP + H2O => Adenine + Alpha-D-Ribose 5-phosphate | cytosol | 3.2.2.4 | WP_006288197.1 | -
ADD: Adenine deaminase | Adenine + H+ + H2O => Hypoxanthine + Ammonium | cytosol | 3.5.4.2 | - | -
HXPRT: Hypoxanthine phosphoribosyltransferase (Hypoxanthine) | Hypoxanthine + 5-Phospho-alpha-D-ribose 1-diphosphate => IMP + Diphosphate | cytosol | 2.4.2.8 | - | -
CMPN: CMP nucleosidase | CMP + H2O => Cytosine + Alpha-D-Ribose 5-phosphate | cytosol | 3.2.2.10 | - | -
CYTD: Cytidine deaminase | Cytidine + H+ + H2O => Ammonium + Uridine | cytosol | 3.5.4.5 | WP_006296477.1 | -
URIK2: Uridine kinase (GTP:Uridine) | GTP + Uridine => GDP + H+ + UMP | cytosol | 2.7.1.48 | - | -
UMPK: UMP kinase | ATP + UMP <=> ADP + UDP | cytosol | 2.7.4.4 | WP_006289652.1 | -
DADK: Deoxyadenylate kinase | ATP + DAMP <=> ADP + DADP | cytosol | 2.7.4.3 | WP_006299171.1 or WP_081731186.1 | -
NDPK8: Nucleoside-diphosphate kinase (ATP:dADP) | ATP + DADP <=> ADP + DATP | cytosol | 2.7.4.6 | WP_006297385.1 | -
DTMPK: DTMP kinase | ATP + DTMP <=> ADP + DTDP | cytosol | 2.7.4.9 | WP_006292676.1 | -
NDPK4: Nucleoside-diphosphate kinase (ATP:dTDP) | ATP + DTDP <=> ADP + DTTP | cytosol | 2.7.4.6 | WP_006297385.1 | -
NDPK1: Nucleoside-diphosphate kinase (ATP:GDP) | ATP + GDP <=> ADP + GTP | cytosol | 2.7.4.6 | WP_006297385.1 | -
NDPK2: Nucleoside-diphosphate kinase (ATP:UDP) | ATP + UDP <=> ADP + UTP | cytosol | 2.7.4.6 | WP_006297385.1 | -
NDPK3: Nucleoside-diphosphate kinase (ATP:CDP) | ATP + CDP <=> ADP + CTP | cytosol | 2.7.4.6 | WP_006297385.1 | -
NTPP4: Nucleoside triphosphate pyrophosphorylase (ctp) | CTP + H2O => CMP + H+ + Diphosphate | cytosol | 3.6.1.8 | WP_006293395.1 or WP_006301210.1 | -
NTPP2: Nucleoside triphosphate pyrophosphorylase (gtp) | GTP + H2O => GMP + H+ + Diphosphate | cytosol | 3.6.1.8 | WP_075260341.1 | -
GK1: Guanylate kinase (GMP:ATP) | ATP + GMP <=> ADP + GDP | cytosol | 2.7.4.8 | WP_023491729.1 | -
RNDR1: Ribonucleoside-diphosphate reductase (ADP) | ADP + Reduced thioredoxin => DADP + H2O + Oxidized thioredoxin | cytosol | 1.17.4.1 | WP_006288207.1 or WP_006298983.1 or (WP_006298983.1 and WP_006298985.1) | -
RNDR2: Ribonucleoside-diphosphate reductase (GDP) | GDP + Reduced thioredoxin => DGDP + H2O + Oxidized thioredoxin | cytosol | 1.17.4.1 | WP_006288207.1 or WP_006298983.1 or (WP_006298983.1 and WP_006298985.1) | -
DGK1: Deoxyguanylate kinase (dGMP:ATP) | ATP + DGMP <=> ADP + DGDP | cytosol | 2.7.4.8 | WP_023491729.1 | -
NDPK5: Nucleoside-diphosphate kinase (ATP:dGDP) | ATP + DGDP <=> ADP + DGTP | cytosol | 2.7.4.6 | WP_006297385.1 | -
NTPP1: Nucleoside triphosphate pyrophosphorylase (dgtp) | DGTP + H2O => DGMP + H+ + Diphosphate | cytosol | 3.6.1.19 | WP_075260341.1 | -
RNDR3: Ribonucleoside-diphosphate reductase (CDP) | CDP + Reduced thioredoxin => DCDP + H2O + Oxidized thioredoxin | cytosol | 1.17.4.1 | WP_006288207.1 or WP_006298983.1 or (WP_006298983.1 and WP_006298985.1) | -
NDPK7: Nucleoside-diphosphate kinase (ATP:dCDP) | ATP + DCDP <=> ADP + DCTP | cytosol | 2.7.4.6 | WP_006297385.1 | -
NTPP3: Nucleoside triphosphate pyrophosphorylase (dctp) | DCTP + H2O => DCMP + H+ + Diphosphate | cytosol | 3.6.1.65 | WP_006293395.1 or WP_006301210.1 | -
RNDR4: Ribonucleoside-diphosphate reductase (UDP) | Reduced thioredoxin + UDP => DUDP + H2O + Oxidized thioredoxin | cytosol | 1.17.4.1 | WP_006288207.1 or WP_006298983.1 or (WP_006298983.1 and WP_006298985.1) | -
NDPK6: Nucleoside-diphosphate kinase (ATP:dUDP) | ATP + DUDP <=> ADP + DUTP | cytosol | 2.7.4.6 | WP_006297385.1 | -
DUTPDP: DUTP diphosphatase | DUTP + H2O => DUMP + H+ + Diphosphate | cytosol | 3.6.1.23 | WP_006290122.1 | -
URIDK2r: Uridylate kinase (dUMP) | ATP + DUMP <=> ADP + DUDP | cytosol | 2.7.4.9 | WP_006289652.1 or WP_006292676.1 | -

Genes: WP_006299171.1, WP_006288197.1, WP_006296477.1, WP_081731186.1, WP_023491729.1, WP_006292676.1, WP_006290122.1, WP_006297385.1, WP_075260341.1, WP_006293395.1, WP_006301210.1, WP_006288207.1, WP_006298983.1, WP_006298985.1, WP_006289652.1